Predicted complex JTB-SLC39A13-STEAP3
Organism: Homo sapiens
Complex Portal accession: CPX-14091

Components:
JTB (Protein JTB, UniProt O76095)
STEAP3 (Metalloreductase STEAP3, UniProt Q658P3)
SLC39A13 (Zinc transporter ZIP13, UniProt Q96H72)

hu.MAP: huMAP3_12509.1
Evidence: machine learning method evidence used in automatic assertion (ECO:0008004)